# Amino acid metabolism > biosynthesis > aspartate family

Organism: Triticum turgidum
Source: MapMan bin assignment (PLAZA 5.0)

Amino acid metabolism > biosynthesis > aspartate family > asparagine (23):
TRITD1Av1G215640, TRITD2Av1G274240, AsnS1.2, TRITD1Bv1G207110, AsnS1.1, TRITD2Bv1G238060, TRITD2Bv1G238090, TRITD2Bv1G238070, TRITD4Av1G053230, TRITD4Bv1G119970, TRITD4Bv1G171220, TRITD1Av1G222870, TRITD2Av1G294200, TRITD7Av1G053300, TRITD4Av1G003410, TRITD2Bv1G263560, TRITD3Av1G018500, TRITD7Bv1G028120, TRITD2Av1G274320, TRITD1Bv1G220260, TRITD3Bv1G022070, AsnS2.1, TRITD7Bv1G070330

Amino acid metabolism > biosynthesis > aspartate family > aspartate-derived amino acids (92):
TRITD1Av1G003480, TRITD1Av1G042200, TRITD1Av1G118450, TRITD1Av1G134920, TRITD1Av1G217520, TRITD1Av1G219130, TRITD1Bv1G003160, TRITD1Bv1G015610, TRITD1Bv1G045390, TRITD1Bv1G117860, TRITD1Bv1G129010, TRITD1Bv1G202840, TRITD1Bv1G217370, TRITD2Av1G012120, TRITD2Av1G089240, TRITD2Av1G235080, TRITD2Av1G240730, TRITD2Av1G241600, TRITD2Av1G274640, TRITD2Av1G283090, TRITD2Bv1G016960, TRITD2Bv1G016970, TRITD2Bv1G017040, TRITD2Bv1G093630, TRITD2Bv1G197090,
TRITD2Bv1G201800, TRITD2Bv1G224740, TRITD2Bv1G238580, TRITD2Bv1G250150, TRITD3Av1G024290, TRITD3Av1G171290, TRITD3Av1G173390, TRITD3Av1G197570, TRITD3Av1G250160, TRITD3Av1G263510, TRITD3Bv1G028160, TRITD3Bv1G150840, TRITD3Bv1G154130, TRITD3Bv1G241980, TRITD3Bv1G257630, TRITD4Av1G008910, TRITD4Av1G024100, TRITD4Av1G026820, TRITD4Av1G032800, TRITD4Av1G109580, TRITD4Av1G158050, TRITD4Av1G173980, TRITD4Av1G177550, TRITD4Av1G202030, TRITD4Av1G202420,
TRITD4Av1G256200, TRITD4Bv1G003720, TRITD4Bv1G029580, TRITD4Bv1G041180, TRITD4Bv1G095730, TRITD4Bv1G117580, TRITD4Bv1G137130, TRITD4Bv1G142950, TRITD4Bv1G146370, TRITD4Bv1G165670, TRITD4Bv1G199590, TRITD5Av1G009800, TRITD5Av1G023470, TRITD5Av1G044070, TRITD5Av1G055240, TRITD5Av1G129910, TRITD5Av1G206690, TRITD5Av1G218340, TRITD5Av1G249970, TRITD5Bv1G007980, TRITD5Bv1G026630, TRITD5Bv1G041310, TRITD5Bv1G108730, TRITD5Bv1G202990, TRITD5Bv1G215710,
TRITD5Bv1G245940, TRITD6Av1G039730, TRITD6Av1G125980, TRITD6Av1G180980, TRITD6Bv1G001230, TRITD6Bv1G021150, TRITD6Bv1G052470, TRITD6Bv1G129790, TRITD6Bv1G170570, TRITD6Bv1G223980, TRITD7Av1G010590, TRITD7Av1G041220, TRITD7Av1G120520, TRITD7Av1G247450, TRITD7Bv1G014850, TRITD7Bv1G098890, TRITD7Bv1G195370

Identifier: 4.1.2
Parent bin: Amino acid metabolism > biosynthesis
Child terms with annotated genes: Amino acid metabolism > biosynthesis > aspartate family > asparagine (23); Amino acid metabolism > biosynthesis > aspartate family > aspartate-derived amino acids (92)
